A KEGG organism pathway
Organism: Marinobacter nauticus ATCC 49840 (Prokaryotes > Bacteria > other Gammaproteobacteria > Marinobacter)
Genes are placed on KEGG's reference pathway by orthology. The organism may not use every step.

Reactions:
- L-Arginine <=> D-Arginine (R00567, EC 5.1.1.10). Catalysed by amino-acid racemase: MARHY2216.
- L-Alanine <=> D-Alanine (R00401, EC 5.1.1.1). Catalysed by alanine racemase: dadX (MARHY0859).
- D-Alanine => D-Alanyl-D-alanine. ATP + 2 D-Alanine <=> ADP + Orthophosphate + D-Alanyl-D-alanine (R01150, EC 6.3.2.4). Catalysed by D-alanine-D-alanine ligase: ddlB (MARHY0794).
- L-Glutamine <=> D-Glutamine (R00579, EC 5.1.1.10). Catalysed by amino-acid racemase: MARHY2216.
- D-Glutamate => UDP-N-acetylmuramoyl-L-alanyl-D-glutamate. ATP + UDP-N-acetylmuramoyl-L-alanine + D-Glutamate <=> ADP + Orthophosphate + UDP-N-acetylmuramoyl-L-alanyl-D-glutamate (R02783, EC 6.3.2.9). Catalysed by UDP-N-acetylmuramoylalanine--D-glutamate ligase: murD (MARHY0790).
- L-Glutamate <=> D-Glutamate (R00260, EC 5.1.1.3). Catalysed by glutamate racemase: murI (MARHY1002).
- L-Serine <=> D-Serine (R00589, EC 5.1.1.10). Catalysed by amino-acid racemase: MARHY2216.
- L-Ornithine <=> D-Ornithine (R00672, EC 5.1.1.10). Catalysed by amino-acid racemase: MARHY2216.
- D-Phenylalanine => Phenylpyruvate. D-Phenylalanine + H2O + Quinone <=> Phenylpyruvate + Ammonia + Hydroquinone (R01374, EC 1.4.5.1). Catalysed by D-amino-acid dehydrogenase: MARHY2756, dadA (MARHY3565).
- L-Cysteine <=> D-Cysteine (R00903, EC 5.1.1.10). Catalysed by amino-acid racemase: MARHY2216.
- LL-2,6-Diaminoheptanedioate <=> meso-2,6-Diaminoheptanedioate (R02735, EC 5.1.1.7). Catalysed by diaminopimelate epimerase: dapF (MARHY0407).
- meso-2,6-Diaminoheptanedioate => L-Lysine. meso-2,6-Diaminoheptanedioate <=> L-Lysine + CO2 (R00451, EC 4.1.1.20). Catalysed by diaminopimelate decarboxylase: lysA (MARHY0406).
- L-Lysine <=> D-Lysine (R00460, EC 5.1.1.10). Catalysed by amino-acid racemase: MARHY2216.

This pathway is D-Amino acid metabolism - Marinobacter nauticus ATCC 49840.
KEGG pathway mhc00470
Class: Metabolism > Metabolism of other amino acids
